# Steroid degradation - Francisella cf. novicida Fx1
KEGG pathway fcf00984
Organism: Francisella cf. novicida Fx1 (Prokaryotes > Bacteria > other Gammaproteobacteria > Francisella)
The steps and any description are KEGG's general ones. This genome's genes are matched to them by orthology.
Class: Metabolism > Xenobiotics biodegradation and metabolism

## Reactions
* Testosterone => Androstenedione. Testosterone + NAD+ <=> Androstenedione + NADH + H+ (R01836, EC 1.1.1.51). Catalysed by 3(or 17)beta-hydroxysteroid dehydrogenase: FNFX1_1204.
* Testosterone => Androstenedione. Testosterone + NADP+ <=> Androstenedione + NADPH + H+ (R01838, EC 1.1.1.51). Catalysed by 3(or 17)beta-hydroxysteroid dehydrogenase: FNFX1_1204.
* Epiandrosterone => 5alpha-Androstane-3,17-dione. Epiandrosterone + NAD+ <=> 5alpha-Androstane-3,17-dione + NADH + H+ (R09956, EC 1.1.1.51). Catalysed by 3(or 17)beta-hydroxysteroid dehydrogenase: FNFX1_1204.
* Dehydroepiandrosterone => 5-Androstene-3,17-dione. Dehydroepiandrosterone + NAD+ <=> 5-Androstene-3,17-dione + NADH + H+ (R09957, EC 1.1.1.51). Catalysed by 3(or 17)beta-hydroxysteroid dehydrogenase: FNFX1_1204.
